Organism: Gammarus nekkensis. Proteins placed by automatic annotation (unreviewed entries).

Member: cytochrome-c oxidase (EC 7.1.1.9). Genes: COI (A8JYC4), COX1 (A0A8K1H101)
  4 Fe(II)-[cytochrome c] + O2 + 8 H(+)(in) = 4 Fe(III)-[cytochrome c] + 2 H2O + 4 H(+)(out) [RHEA:11436]

Pathway: oxidative phosphorylation (energy metabolism) in Gammarus nekkensis.
